5-phospho-alpha-D-ribose 1-diphosphate biosynthesis in Paenibacillus thalictri

Class: Metabolic intermediate biosynthesis. Proteins placed by automatic annotation (unreviewed entries).

Sub-pathway: 5-phospho-alpha-D-ribose 1-diphosphate from D-ribose 5-phosphate (route I)
Step 1 of 1: ribose-phosphate diphosphokinase (EC 2.7.6.1). Genes: prs (EYB31_35170, A0A4Q9DGI0)
  D-ribose 5-phosphate + ATP = 5-phospho-alpha-D-ribose 1-diphosphate + AMP + H(+) [RHEA:15609]

Not placed at a step:
Member: phosphopentomutase (EC 5.4.2.7). Genes: deoB (EYB31_09435, A0A4Q9DTZ4)
  2-deoxy-alpha-D-ribose 1-phosphate = 2-deoxy-D-ribose 5-phosphate [RHEA:27658]
  alpha-D-ribose 1-phosphate = D-ribose 5-phosphate [RHEA:18793]
